Organism: Mus musculus
Source: Rat Genome Database disease ontology annotations
Evidence codes: ISO sequence orthology

Genes annotated directly (1):
- Med17 (mediator complex subunit 17): ISO from OMIM; ISO from ClinVar PMID:16199547

Disease: infantile cerebral and cerebellar atrophy with postnatal progressive microcephaly
A brain disease characterized by cerebral and cerebellar atrophy, postnatal progressive microcephaly and intellectual disability that has material basis in homozygous or compound heterozygous mutation in MED17 on 11q21.
Identifier: DOID:0111262
Synonyms: MED17-RELATED CONDITION; postnatal progressive microcephaly, seizures, and brain atrophy; postnatal progressive microcephaly with seizures and brain atrophy
Parent terms: is a autosomal recessive disease; is a microcephaly; is a visual epilepsy; is a Atrophy; is a brain disease
